Organism: Peptostreptococcus stomatis DSM 17678. Proteins placed by automatic annotation (unreviewed entries).

Sub-pathway: UDP-N-acetyl-alpha-D-glucosamine from N-acetyl-alpha-D-glucosamine 1-phosphate
Step 1 of 1: UDP-N-acetylglucosamine diphosphorylase (EC 2.7.7.23); glucosamine-1-phosphate N-acetyltransferase (EC 2.3.1.157). Genes: glmU (HMPREF0634_1577, E0E3G3)
  N-acetyl-alpha-D-glucosamine 1-phosphate + UTP + H(+) = UDP-N-acetyl-alpha-D-glucosamine + diphosphate [RHEA:13509]
  alpha-D-glucosamine 1-phosphate + acetyl-CoA = N-acetyl-alpha-D-glucosamine 1-phosphate + CoA + H(+) [RHEA:13725]

Pathway: UDP-N-acetyl-alpha-D-glucosamine biosynthesis (nucleotide-sugar biosynthesis) in Peptostreptococcus stomatis DSM 17678.
